Organism: Oryza sativa ssp. japonica
Source: MapMan bin assignment (PLAZA 5.0)

Component RAD9 (1):
- LOC4332812 (uncharacterized LOC4332812)

Component RAD1-LIKE (1):
- LOC4340017 (uncharacterized LOC4340017)

Component HUS1 (1):
LOC4336469

MapMan bin: DNA damage response > DNA damage sensing and signalling > DNA damage checkpoint activation > 9-1-1 DNA damage sensor complex
Identifier: 14.1.3.2
Parent bin: DNA damage response > DNA damage sensing and signalling > DNA damage checkpoint activation
Child terms with annotated genes: DNA damage response > DNA damage sensing and signalling > DNA damage checkpoint activation > 9-1-1 DNA damage sensor complex > component RAD9 (1); DNA damage response > DNA damage sensing and signalling > DNA damage checkpoint activation > 9-1-1 DNA damage sensor complex > component RAD1-LIKE (1); DNA damage response > DNA damage sensing and signalling > DNA damage checkpoint activation > 9-1-1 DNA damage sensor complex > component HUS1 (1)
